A KEGG organism pathway
Organism: Renibacterium salmoninarum (Prokaryotes > Bacteria > Actinomycetota > Renibacterium)
The steps and any description are KEGG's general ones. This genome's genes are matched to them by orthology.

Reactions:
  Propanoyl-CoA <=> Propenoyl-CoA. Propanoyl-CoA + Oxygen <=> Propenoyl-CoA + Hydrogen peroxide (R12356, EC 1.3.3.6). Catalysed by acyl-CoA oxidase: RSal33209_2074.
  Propenoyl-CoA <=> 3-Hydroxypropionyl-CoA. 3-Hydroxypropionyl-CoA <=> Propenoyl-CoA + H2O (R03045, EC 4.2.1.17). Catalysed by enoyl-CoA hydratase: RSal33209_1848; 3-hydroxyacyl-CoA dehydrogenase / enoyl-CoA hydratase / 3-hydroxybutyryl-CoA epimerase: RSal33209_3440.
  3-Oxopropanoate => Acetyl-CoA. 3-Oxopropanoate + CoA + NAD+ <=> Acetyl-CoA + CO2 + NADH + H+ (R00705, EC 1.2.1.18, 1.2.1.27). Catalysed by malonate-semialdehyde dehydrogenase (acetylating) / methylmalonate-semialdehyde dehydrogenase: RSal33209_1851, RSal33209_1803.
  3-Oxopropanoate => Acetyl-CoA. 3-Oxopropanoate + CoA + NADP+ <=> Acetyl-CoA + CO2 + NADPH + H+ (R00706, EC 1.2.1.18). Catalysed by malonate-semialdehyde dehydrogenase (acetylating) / methylmalonate-semialdehyde dehydrogenase: RSal33209_1851, RSal33209_1803.
  beta-Alanine <=> 3-Oxopropanoate. beta-Alanine + 2-Oxoglutarate <=> 3-Oxopropanoate + L-Glutamate (R00908, EC 2.6.1.19, 2.6.1.55). Catalysed by 4-aminobutyrate aminotransferase / (S)-3-amino-2-methylpropionate transaminase / 5-aminovalerate transaminase: RSal33209_2604; taurine---2-oxoglutarate transaminase: RSal33209_1802.
  beta-Alanine => Pantothenate. ATP + (R)-Pantoate + beta-Alanine <=> AMP + Diphosphate + Pantothenate (R02473, EC 6.3.2.1). Catalysed by pantoate--beta-alanine ligase: RSal33209_3206.
  L-Aspartate => beta-Alanine. L-Aspartate <=> beta-Alanine + CO2 (R00489, EC 4.1.1.11, 4.1.1.15). Catalysed by aspartate 1-decarboxylase: RSal33209_2226; glutamate decarboxylase: RSal33209_2078.
  3-Ureidopropionate <=> beta-Alanine. 3-Ureidopropionate + H2O <=> beta-Alanine + CO2 + Ammonia (R00905, EC 3.5.1.6). Catalysed by beta-ureidopropionase / N-carbamoyl-L-amino-acid hydrolase: RSal33209_1323.
  3-Aminopropanal => beta-Alanine. 3-Aminopropanal + NAD+ + H2O <=> beta-Alanine + NADH + H+ (R00904, EC 1.2.1.3). Catalysed by aldehyde dehydrogenase (NAD+): RSal33209_3450.
  4-Aminobutyraldehyde => 4-Aminobutanoate. 4-Aminobutyraldehyde + NAD+ + H2O <=> 4-Aminobutanoate + NADH + H+ (R02549, EC 1.2.1.3). Catalysed by aldehyde dehydrogenase (NAD+): RSal33209_3450.

The pathway described above: beta-Alanine metabolism - Renibacterium salmoninarum
KEGG pathway rsa00410
Class: Metabolism > Metabolism of other amino acids
